One subsystem of EMBL GEMs Paenibacillus darwinianus Br, a genome-scale metabolic model of Paenibacillus darwinianus Br: 4 reactions and 5 genes.
The model file names no subsystems; reactions are grouped by the subsystem or pathway that their identifiers have in BiGG, VMH, KEGG or MetaCyc, so a group may be only a fragment of its pathway.

- H2O + NAD+ + Aminoacetaldehyde → Glycine + H+ + NADH in the cytosol. Aldehyde dehydrogenase  aminoacetaldehyde  NAD, no gene assigned.
- L-Arabinose + H+ + NADPH ⇌ NADP+ + L Arabinitol in the cytosol. Arabinose reductase (EC 1.1.1.2, 1.1.1.21), encoded by WP_036585286.1.
- 2 H2O + Dextrin → 2 D-Glucose in the cytosol. Maltodextrin glucosidase  dextrin, encoded by WP_036581043.1.
- FADH2 [cytosol] + 2 H+ [extracellular space] + Menaquinone 7 [cytosol] → FAD [cytosol] + 2 H+ [cytosol] + Menaquinol 7 [cytosol]. Succinate dehydrogenase, encoded by WP_036584802.1 and WP_036584804.1 and WP_036584806.1.

Subsystem: Carbohydrates and related molecules